Pathway: Monobactam biosynthesis - Francisella sp. MA067296
KEGG pathway frm00261
Organism: Francisella sp. MA067296 (Prokaryotes > Bacteria > other Gammaproteobacteria > Francisella)
Derived from the reference map by orthology, which does not show that the pathway is active here.
Class: Metabolism > Biosynthesis of other secondary metabolites

## Reactions
* L-Aspartate => 4-Phospho-L-aspartate. ATP + L-Aspartate <=> ADP + 4-Phospho-L-aspartate (R00480, EC 2.7.2.4). Catalysed by bifunctional aspartokinase / homoserine dehydrogenase 1: BBG19_1271.
* Sulfate => Adenylyl sulfate. ATP + Sulfate <=> Diphosphate + Adenylyl sulfate (R00529, EC 2.7.7.4). Catalysed by sulfate adenylyltransferase subunit 1: BBG19_0960; sulfate adenylyltransferase subunit 2: BBG19_0962.

## Other genes on the map
* BBG19_1272: Aspartate-semialdehyde dehydrogenase [K00133; EC 1.2.1.11]
